One subsystem of Path2Models BMID000000142552, a genome-scale metabolic model of Verticillium albo-atrum (strain VaMs.102 / ATCC MYA-4576 / FGSC 10136): 73 reactions and 83 genes.
The model assigns no subsystems; reactions are grouped by the KEGG pathway of their KEGG reaction, so a group may be only a fragment of its pathway. Arrows are two-way because the pipeline did not curate directions.

1. ATP:pyruvate 2-O-phosphotransferase, EC 2.7.1.40
   pyruvate + ATP ⇌ H(+) + ADP + phosphoenolpyruvate  (intracellular)
   Genes: VDBG_03977 or VDBG_07668
   KEGG R00200

2. GTP:pyruvate 2-O-phosphotransferase, EC 2.7.1.40
   H(+) + pyruvate + GTP ⇌ H(+) + GDP(2-) + phosphoenolpyruvate  (intracellular)
   Genes: VDBG_03977 or VDBG_07668
   KEGG R00430

3. 2'-Deoxyguanosine 5'-diphosphate:oxidized-thioredoxin 2'-oxidoreductase, EC 1.17.4.1
   thioredoxin + GDP(2-) ⇌ thioredoxin disulfide + H2O + dGDP  (intracellular)
   Genes: VDBG_01511 or VDBG_06996
   KEGG R02019

4. ATP:dGMP phosphotransferase, EC 2.7.4.12, 2.7.4.8
   dGDP + ADP ⇌ ATP + dGMP(2-)  (intracellular)
   Genes: VDBG_02482 or VDBG_03338
   KEGG R02090

5. 2'-Deoxyguanosine 5'-monophosphate phosphohydrolase, EC 3.1.3.2, 3.1.3.31, 3.1.3.5, 3.1.3.6, 3.6.1.11
   H2O + dGMP(2-) ⇌ 2'-deoxyguanosine + phosphate  (intracellular)
   Genes: VDBG_09486
   KEGG R01968

6. ATP:deoxyguanosine 5'-phosphotransferase, EC 2.7.1.113, 2.7.1.74
   H(+) + dGMP(2-) + ADP ⇌ ATP + 2'-deoxyguanosine  (intracellular)
   Genes: VDBG_09486
   KEGG R01967

7. 2'-Deoxyguanosine 5'-triphosphate diphosphohydrolase, EC 3.5.4.25, 3.6.1.-, 3.6.1.19, 3.6.1.23, 3.6.1.55, 3.6.1.56
   H2O + dGTP(3-) ⇌ H(+) + diphosphate(3-) + dGMP(2-)  (intracellular)
   Genes: VDBG_00012
   KEGG R01855

8. 5-phosphoribosylamine:diphosphate phospho-alpha-D-ribosyltransferase (glutamate-amidating), EC 2.4.2.14
   H2O + L-glutamine zwitterion + 5-phosphoribosyl diphosphate ⇌ diphosphate(3-) + 5-phosphonato-D-ribosylaminium(1-) + L-glutamate  (intracellular)
   Genes: VDBG_00520
   KEGG R01072

9. Xanthosine-5'-phosphate:L-glutamine amido-ligase (AMP-forming), EC 6.3.4.1, 6.3.5.2
   H2O + 5'-xanthylate(2-) + ATP + L-glutamine zwitterion ⇌ 2 H(+) + diphosphate(3-) + GMP(3-) + AMP + L-glutamate  (intracellular)
   Genes: VDBG_05169
   KEGG R01231

10. 5'-Phosphoribosylformylglycinamide:L-glutamine amido-ligase (ADP-forming), EC 6.3.5.3
   H2O + ATP + L-glutamine zwitterion + N(2)-formyl-N(1)-(5-phospho-D-ribosyl)glycinamide(2-) ⇌ H(+) + 2-(Formamido)-N1-(5-prime-phosphoribosyl)acetamidine + ADP + L-glutamate + phosphate  (intracellular)
   Genes: VDBG_00120
   KEGG R04463

11. 2-(Formamido)-N1-(5-phosphoribosyl)acetamidine cyclo-ligase (ADP-forming), EC 6.3.3.1
   H(+) + ATP + 2-(Formamido)-N1-(5-prime-phosphoribosyl)acetamidine ⇌ H(+) + 5-amino-1-(5-phosphonato-D-ribosyl)imidazol-3-ium + ADP + phosphate  (intracellular)
   Genes: VDBG_08642
   KEGG R04208

12. 1-(5-phospho-D-ribosyl)-5-amino-4-imidazolecarboxylate carboxy-lyase, EC 4.1.1.21
   2 H(+) + 5-amino-1-(5-phosphonato-D-ribosyl)imidazole-4-carboxylate ⇌ CO(2) + 5-amino-1-(5-phosphonato-D-ribosyl)imidazol-3-ium  (intracellular)
   Genes: VDBG_04892
   KEGG R04209

13. Urea amidohydrolase, EC 3.5.1.5
   2 H(+) + urea + H2O ⇌ CO(2) + 2 NH4(+)  (intracellular)
   Genes: VDBG_03693
   KEGG R00131

14. (S)-ureidoglycolate amidohydrolase (decarboxylating), EC 3.5.3.19
   2 H(+) + H2O + (-)-ureidoglycolate ⇌ CO(2) + 2 NH4(+) + glyoxylate  (intracellular)
   Genes: VDBG_00423
   KEGG R00469

15. AMP aminohydrolase, EC 3.5.4.17, 3.5.4.6
   H(+) + AMP + H2O ⇌ IMP(2-) + NH4(+)  (intracellular)
   Genes: VDBG_05096
   KEGG R00181

16. IMP:L-aspartate ligase (GDP-forming), EC 6.3.4.4
   H(+) + IMP(2-) + L-aspartate(1-) + GTP ⇌ 2 H(+) + GDP(2-) + N(6)-(1,2-dicarboxylatoethyl)-AMP(4-) + phosphate  (intracellular)
   Genes: VDBG_04738
   KEGG R01135

17. N6-(1,2-dicarboxyethyl)AMP AMP-lyase (fumarate-forming), EC 4.3.2.2
   AMP + fumarate(2-) ⇌ N(6)-(1,2-dicarboxylatoethyl)-AMP(4-)  (intracellular)
   Genes: VDBG_08011
   KEGG R01083

18. ATP:GMP phosphotransferase, EC 2.7.4.8
   H(+) + GMP(3-) + ATP ⇌ GDP(2-) + ADP  (intracellular)
   Genes: VDBG_02482 or VDBG_03338
   KEGG R00332

19. ATP:GDP phosphotransferase, EC 2.7.4.6, 2.7.4.8
   H(+) + GTP + ADP ⇌ ATP + GDP(2-)  (intracellular)
   Genes: VDBG_07668 or VDBG_03977
   KEGG R00330

20. Inosine 5'-monophosphate phosphohydrolase, EC 3.1.3.1, 3.1.3.31, 3.1.3.5
   inosine + phosphate ⇌ IMP(2-) + H2O  (intracellular)
   Genes: VDBG_09486
   KEGG R01126

21. IMP:NAD+ oxidoreductase, EC 1.1.1.205
   H(+) + NADH(2-) + 5'-xanthylate(2-) ⇌ IMP(2-) + H2O + NAD(+)  (intracellular)
   Genes: VDBG_03785
   KEGG R01130

22. Inosine 5'-triphosphate pyrophosphohydrolase, EC 3.6.1.-, 3.6.1.19, 3.6.1.8
   H2O + ITP(3-) ⇌ H(+) + diphosphate(3-) + IMP(2-)  (intracellular)
   Genes: VDBG_00012
   KEGG R00720

23. IMP 1,2-hydrolase (decyclizing), EC 2.1.2.3, 3.5.4.10
   IMP(2-) + H2O ⇌ 5-formamido-1-(5-phospho-D-ribosyl)imidazole-4-carboxamide(2-)  (intracellular)
   Genes: VDBG_04916
   KEGG R01127

24. 10-Formyltetrahydrofolate:5'-phosphoribosyl-5-amino-4-imidazolecarboxamide formyltransferase, EC 2.1.2.3
   10-formyltetrahydrofolate(2-) + 5-amino-1-(5-phospho-D-ribosyl)imidazole-4-carboxamide(2-) ⇌ 5-formamido-1-(5-phospho-D-ribosyl)imidazole-4-carboxamide(2-) + (6S)-5,6,7,8-tetrahydrofolate  (intracellular)
   Genes: VDBG_04916 or VDBG_04290
   KEGG R04560

25. 5-formaminoimidazole-4-carboxamide-1-beta-D-ribofuranosyl 5'-monophosphate synthetase, EC 6.3.4.-
   ATP + 5-amino-1-(5-phospho-D-ribosyl)imidazole-4-carboxamide(2-) + formate ⇌ 5-formamido-1-(5-phospho-D-ribosyl)imidazole-4-carboxamide(2-) + ADP + phosphate  (intracellular)
   Genes: VDBG_04916
   KEGG R06975

26. 10-Formyltetrahydrofolate:5'-phosphoribosylglycinamide formyltransferase, EC 2.1.2.2
   H(+) + N(2)-formyl-N(1)-(5-phospho-D-ribosyl)glycinamide(2-) + (6S)-5,6,7,8-tetrahydrofolate ⇌ 10-formyltetrahydrofolate(2-) + N(1)-(5-phospho-D-ribosyl)glycinamide(1-)  (intracellular)
   Genes: VDBG_04290 or VDBG_04916
   KEGG R04325

27. 5-Phospho-D-ribosylamine:glycine ligase (ADP-forming), EC 6.3.4.13
   H(+) + N(1)-(5-phospho-D-ribosyl)glycinamide(1-) + ADP + phosphate ⇌ glycine + ATP + 5-phosphonato-D-ribosylaminium(1-)  (intracellular)
   Genes: VDBG_08642
   KEGG R04144

28. ATP:polynucleotide adenylyltransferase, EC 2.7.7.19, 2.7.7.48, 2.7.7.6
   ATP + A 3'-phosphopolynucleotide ⇌ diphosphate(3-) + A 3'-phosphopolynucleotide  (intracellular)
   Genes: VDBG_00138 or VDBG_01082 or VDBG_01088 or VDBG_01446 or VDBG_01503 or VDBG_01644 or VDBG_02525 or VDBG_03424 or VDBG_03482 or VDBG_03761 or VDBG_04315 or VDBG_04700 or VDBG_04852 or VDBG_05130 or VDBG_05325 or VDBG_05873 or VDBG_06122 or VDBG_06886 or VDBG_06896 or VDBG_07035 or VDBG_07406 or VDBG_08235 or VDBG_08497 or VDBG_08793 or VDBG_09966
   KEGG R00435

29. GTP:RNA guanylyltransferase (DNA-directed), EC 2.7.7.48, 2.7.7.6
   A 3'-phosphopolynucleotide + GTP ⇌ diphosphate(3-) + A 3'-phosphopolynucleotide  (intracellular)
   Genes: VDBG_00138 or VDBG_01082 or VDBG_01088 or VDBG_01446 or VDBG_01503 or VDBG_01644 or VDBG_02525 or VDBG_03424 or VDBG_03482 or VDBG_03761 or VDBG_04315 or VDBG_04700 or VDBG_04852 or VDBG_05130 or VDBG_05325 or VDBG_05873 or VDBG_06122 or VDBG_06886 or VDBG_06896 or VDBG_07035 or VDBG_07406 or VDBG_08235 or VDBG_08497 or VDBG_08793 or VDBG_09966
   KEGG R00441

30. Deoxyadenosine 5'-triphosphate:DNA deoxynucleotidyltransferase (DNA-directed), EC 2.7.7.7
   diphosphate(3-) + DNA ⇌ dATP + DNA  (intracellular)
   Genes: VDBG_00052 or VDBG_00330 or VDBG_03087 or VDBG_03346 or VDBG_03362 or VDBG_05542 or VDBG_07009 or VDBG_07512 or VDBG_08326 or VDBG_09397 or VDBG_01980 or VDBG_06836
   KEGG R00375

31. ATP:dADP phosphotransferase, EC 2.7.4.6
   ATP + dADP ⇌ dATP + ADP  (intracellular)
   Genes: VDBG_07668 or VDBG_03977
   KEGG R01137

32. dATP:pyruvate 2-O-phosphotransferase, EC 2.7.1.40
   pyruvate + dATP ⇌ H(+) + dADP + phosphoenolpyruvate  (intracellular)
   Genes: VDBG_03977 or VDBG_07668
   KEGG R01138

33. 2'-Deoxyadenosine 5'-diphosphate:oxidized-thioredoxin 2'-oxidoreductase, EC 1.17.4.1
   thioredoxin + ADP ⇌ thioredoxin disulfide + H2O + dADP  (intracellular)
   Genes: VDBG_01511 or VDBG_06996
   KEGG R02017

34. ATP:dAMP phosphotransferase, EC 2.7.4.11, 2.7.4.3
   dADP + ADP ⇌ ATP + dAMP  (intracellular)
   Genes: VDBG_03814 or VDBG_04000
   KEGG R01547

35. 2'-Deoxyadenosine 5'-monophosphate phosphohydrolase, EC 3.1.3.5
   H2O + dAMP ⇌ 2'-deoxyadenosine + phosphate  (intracellular)
   Genes: VDBG_09486
   KEGG R02088

36. Deoxyadenosine aminohydrolase, EC 3.5.4.17, 3.5.4.4
   H(+) + H2O + 2'-deoxyadenosine ⇌ NH4(+) + 2'-deoxyinosine  (intracellular)
   Genes: VDBG_01237 or VDBG_05794 or VDBG_07761
   KEGG R02556

37. Adenosine aminohydrolase, EC 3.5.4.4
   H(+) + H2O + adenosine ⇌ NH4(+) + inosine  (intracellular)
   Genes: VDBG_01237 or VDBG_05794 or VDBG_07761
   KEGG R01560

38. Xanthosine-5'-phosphate:ammonia ligase (AMP-forming), EC 6.3.4.1, 6.3.5.2
   2 H(+) + diphosphate(3-) + GMP(3-) + AMP ⇌ NH4(+) + 5'-xanthylate(2-) + ATP  (intracellular)
   Genes: VDBG_05169
   KEGG R01230

39. Xanthosine 5'-phosphate phosphohydrolase, EC 3.1.3.5
   H2O + 5'-xanthylate(2-) ⇌ xanthosine + phosphate  (intracellular)
   Genes: VDBG_09486
   KEGG R02719

40. XTP pyrophosphohydrolase, EC 3.6.1.-, 3.6.1.19
   H(+) + diphosphate(3-) + 5'-xanthylate(2-) ⇌ XTP(3-) + H2O  (intracellular)
   Genes: VDBG_00012
   KEGG R02720

41. ATP:deoxyadenosine 5'-phosphotransferase, EC 2.7.1.74, 2.7.1.76
   H(+) + dAMP + ADP ⇌ ATP + 2'-deoxyadenosine  (intracellular)
   Genes: VDBG_09486
   KEGG R02089

42. dGTP:pyruvate 2-O-phosphotransferase, EC 2.7.1.40
   pyruvate + dGTP(3-) ⇌ H(+) + dGDP + phosphoenolpyruvate  (intracellular)
   Genes: VDBG_03977 or VDBG_07668
   KEGG R01858

43. ATP:dGDP phosphotransferase, EC 2.7.4.6
   H(+) + ATP + dGDP ⇌ dGTP(3-) + ADP  (intracellular)
   Genes: VDBG_07668 or VDBG_03977
   KEGG R01857

44. Deoxyguanosine 5'-triphosphate:DNA deoxynucleotidyltransferase (DNA-directed), EC 2.7.7.7
   diphosphate(3-) + DNA ⇌ dGTP(3-) + DNA  (intracellular)
   Genes: VDBG_00052 or VDBG_00330 or VDBG_03087 or VDBG_03346 or VDBG_03362 or VDBG_05542 or VDBG_07009 or VDBG_07512 or VDBG_08326 or VDBG_09397 or VDBG_01980 or VDBG_06836
   KEGG R00376

45. ATP:sulfate adenylyltransferase, EC 2.7.7.4
   H(+) + ATP + sulfate ⇌ diphosphate(3-) + adenosine 5'-phosphosulfate  (intracellular)
   Genes: VDBG_01998
   KEGG R00529

46. APS:ATP adenylyltransferase, EC 2.7.7.53
   P(1),P(4)-bis(5'-adenosyl) tetraphosphate(4-) + sulfate ⇌ adenosine 5'-phosphosulfate + ATP  (intracellular)
   Genes: VDBG_02553
   KEGG R01618

47. ATP:adenylylsulfate 3'-phosphotransferase, EC 2.7.1.25
   H(+) + 3'-phosphoadenosine-5'-phosphosulfate + ADP ⇌ adenosine 5'-phosphosulfate + ATP  (intracellular)
   Genes: VDBG_05833 or VDBG_05636 or VDBG_08179
   KEGG R00509

48. GTP diphosphohydrolase (diphosphate-forming), EC 3.5.4.25, 3.6.1.19, 3.6.1.55, 3.6.1.8, 3.6.1.9
   H2O + GTP ⇌ H(+) + diphosphate(3-) + GMP(3-)  (intracellular)
   Genes: VDBG_00012
   KEGG R00426

49. Guanosine 5'-monophosphate phosphohydrolase, EC 3.1.3.1, 3.1.3.2, 3.1.3.25, 3.1.3.31, 3.1.3.5, 3.1.3.6, 3.6.1.11
   guanosine + phosphate ⇌ GMP(3-) + H2O  (intracellular)
   Genes: VDBG_09486
   KEGG R01227

50. 2'-Deoxyinosine-5'-triphosphate pyrophosphohydrolase, EC 3.6.1.-, 3.6.1.19
   dITP + H2O ⇌ H(+) + diphosphate(3-) + dIMP  (intracellular)
   Genes: VDBG_00012
   KEGG R03531

51. hypoxanthine:NAD+ oxidoreductase, EC 1.1.1.204, 1.17.1.4
   H2O + hypoxanthine + NAD(+) ⇌ H(+) + NADH(2-) + 9H-xanthine  (intracellular)
   Genes: VDBG_05801
   KEGG R01768

52. xanthine:NAD+ oxidoreductase, EC 1.1.1.204, 1.17.1.4
   H(+) + NADH(2-) + 7,9-dihydro-1H-purine-2,6,8(3H)-trione ⇌ 9H-xanthine + H2O + NAD(+)  (intracellular)
   Genes: VDBG_05801
   KEGG R02103

53. urate,NADH:oxygen oxidoreductase (5-hydroxyisourate forming), EC 1.14.13.113
   H(+) + NADH(2-) + dioxygen + 7,9-dihydro-1H-purine-2,6,8(3H)-trione ⇌ 5-hydroxyisouric acid + H2O + NAD(+)  (intracellular)
   Genes: VDBG_06639
   KEGG R09514

54. Urate:oxygen oxidoreductase, EC 1.7.3.3
   H2O + dioxygen + 7,9-dihydro-1H-purine-2,6,8(3H)-trione ⇌ 5-hydroxyisouric acid + hydrogen peroxide  (intracellular)
   Genes: VDBG_06639
   KEGG R02106

55. 5-hydroxyisourate amidohydrolase, EC 3.5.2.17
   H(+) + 5-hydroxy-2-oxo-4-ureido-2,5-dihydro-1H-imidazole-5-carboxylate ⇌ 5-hydroxyisouric acid + H2O  (intracellular)
   Genes: VDBG_00420
   KEGG R06601

56. Xanthine:oxygen oxidoreductase, EC 1.17.3.2
   hydrogen peroxide + 7,9-dihydro-1H-purine-2,6,8(3H)-trione ⇌ 9H-xanthine + H2O + dioxygen  (intracellular)
   Genes: VDBG_05801
   KEGG R02107

57. Hypoxanthine:oxygen oxidoreductase, EC 1.17.1.4, 1.17.3.2, 1.2.3.11
   H2O + hypoxanthine + dioxygen ⇌ 9H-xanthine + hydrogen peroxide  (intracellular)
   Genes: VDBG_05801
   KEGG R01769

58. ATP:D-ribose-5-phosphate diphosphotransferase, EC 2.7.6.1
   H(+) + AMP + 5-phosphoribosyl diphosphate ⇌ ATP + D-ribose 5-phosphate  (intracellular)
   Genes: VDBG_00142 or VDBG_02464 or VDBG_05227 or VDBG_08317
   KEGG R01049

59. D-Ribose 1,5-phosphomutase, EC 5.4.2.2, 5.4.2.7
   alpha-D-ribose 1-phosphate(2-) ⇌ D-ribose 5-phosphate  (intracellular)
   Genes: VDBG_06171
   KEGG R01057

60. ADP-ribose ribophosphohydrolase, EC 3.6.1.-, 3.6.1.13, 3.6.1.21, 3.6.1.53
   H2O + ADP-D-ribose ⇌ 2 H(+) + AMP + D-ribose 5-phosphate  (intracellular)
   Genes: VDBG_05498
   KEGG R01054

61. 1-(5'-Phosphoribosyl)-5-amino-4-(N-succinocarboxamide)-imidazole AMP-lyase, EC 4.3.2.2
   (2S)-2-[5-amino-1-(5-O-phosphonato-beta-D-ribosyl)imidazole-4-carboxamido]succinate ⇌ 5-amino-1-(5-phospho-D-ribosyl)imidazole-4-carboxamide(2-) + fumarate(2-)  (intracellular)
   Genes: VDBG_08011
   KEGG R04559

62. 1-(5-Phosphoribosyl)-5-amino-4-carboxyimidazole:L-aspartate ligase (ADP-forming), EC 6.3.2.6
   H(+) + (2S)-2-[5-amino-1-(5-O-phosphonato-beta-D-ribosyl)imidazole-4-carboxamido]succinate + ADP + phosphate ⇌ ATP + L-aspartate(1-) + 5-amino-1-(5-phosphonato-D-ribosyl)imidazole-4-carboxylate  (intracellular)
   Genes: VDBG_01845
   KEGG R04591

63. ATP:ADP phosphatransferase, EC 2.4.2.12, 2.7.4.6, 3.6.4.10
   ATP + ADP ⇌ ATP + ADP  (intracellular)
   Genes: VDBG_07668 or VDBG_03977
   KEGG R00124

64. ATP:AMP phosphotransferase, EC 2.7.4.3
   AMP + ATP ⇌ 2 ADP  (intracellular)
   Genes: VDBG_03814 or VDBG_04000
   KEGG R00127

65. ATP:adenosine 5'-phosphotransferase, EC 2.7.1.20, 2.7.1.74
   H(+) + AMP + ADP ⇌ adenosine + ATP  (intracellular)
   Genes: VDBG_06881 or VDBG_09486
   KEGG R00185

66. Adenosine 5'-monophosphate phosphohydrolase, EC 3.1.3.1, 3.1.3.2, 3.1.3.31, 3.1.3.5, 3.1.3.6, 3.6.1.11, 3.6.1.5, 3.6.1.9
   adenosine + phosphate ⇌ AMP + H2O  (intracellular)
   Genes: VDBG_09486 or VDBG_06881
   KEGG R00183

67. ATP:IDP phosphotransferase, EC 2.7.4.6
   H(+) + ATP + IDP ⇌ ITP(3-) + ADP  (intracellular)
   Genes: VDBG_07668
   KEGG R00722

68. Allantoin amidohydrolase, EC 3.5.2.5
   H2O + Allantoin ⇌ H(+) + allantoate  (intracellular)
   Genes: VDBG_03291
   KEGG R02424, R02425

69. Allantoate amidinohydrolase, EC 3.5.3.4
   H2O + allantoate ⇌ urea + (-)-ureidoglycolate  (intracellular)
   Genes: VDBG_02999
   KEGG R02422

70. guanosine 3'-diphosphate 5'-triphosphate 5'-phosphohydrolase, EC 3.6.1.11, 3.6.1.40
   2 H(+) + guanosine 3',5'-bis(diphosphate) + phosphate ⇌ H(+) + guanosine 3'-diphosphate 5'-triphosphate + H2O  (intracellular)
   Genes: VDBG_01300
   KEGG R03409

71. ATP:dIDP phosphotransferase, EC 2.7.4.6
   dIDP + ATP ⇌ dITP + ADP  (intracellular)
   Genes: VDBG_07668
   KEGG R03530

72. ADP:ATP adenylyltransferase, EC 2.7.7.53
   H(+) + ATP + ADP ⇌ P(1),P(4)-bis(5'-adenosyl) tetraphosphate(4-) + phosphate  (intracellular)
   Genes: VDBG_02553
   KEGG R00126

73. P1,P3-bis(5'-adenosyl)-triphosphate adenylohydrolase, EC 3.6.1.29
   H2O + P(1),P(3)-bis(5'-adenosyl) triphosphate(4-) ⇌ 2 H(+) + AMP + ADP  (intracellular)
   Genes: VDBG_08270
   KEGG R00187

Genes: VDBG_03977, VDBG_07668, VDBG_00142, VDBG_02464, VDBG_05227, VDBG_08317, VDBG_06171, VDBG_01511, VDBG_06996, VDBG_05801, VDBG_00520, VDBG_08642, VDBG_04916, VDBG_04290, VDBG_08011, VDBG_01845, VDBG_04892, VDBG_00138, VDBG_01082, VDBG_01088, VDBG_01446, VDBG_01503, VDBG_01644, VDBG_02525, VDBG_03424, VDBG_03482, VDBG_03761, VDBG_04315, VDBG_04700, VDBG_04852, VDBG_05130, VDBG_05325, VDBG_05873, VDBG_06122, VDBG_06886, VDBG_06896, VDBG_07035, VDBG_07406, VDBG_08235, VDBG_08497, VDBG_08793, VDBG_09966, VDBG_00052, VDBG_00330, VDBG_03087, VDBG_03346, VDBG_03362, VDBG_05542, VDBG_07009, VDBG_07512, VDBG_08326, VDBG_09397, VDBG_01980, VDBG_06836, VDBG_03814, VDBG_04000, VDBG_04738, VDBG_05096, VDBG_09486, VDBG_06881, VDBG_01237, VDBG_05794, VDBG_07761, VDBG_03785, VDBG_05169, VDBG_02482, VDBG_03338, VDBG_02999, VDBG_03291, VDBG_06639, VDBG_03693, VDBG_02553, VDBG_00423, VDBG_00420, VDBG_01300, VDBG_01998, VDBG_05833, VDBG_05636, VDBG_08179, VDBG_00120, VDBG_00012, VDBG_05498, VDBG_08270

Subsystem: Purine metabolism